Pathway: Glycosphingolipid biosynthesis - globo and isoglobo series - Sesamum indicum (sesame)
KEGG pathway sind00603
Organism: Sesamum indicum (sesame) (Eukaryotes > Plants > Eudicots > Sesame family)
Derived from the reference map by orthology, which does not show that the pathway is active here.
Class: Metabolism > Glycan biosynthesis and metabolism

[Reactions]
Lactosylceramide => Globotriaosylceramide. UDP-D-galactose + Lactosylceramide <=> UDP + Globotriaosylceramide (R05960, EC 2.4.1.228). Catalysed by lactosylceramide 4-alpha-galactosyltransferase: 105161620, 105167919, 105174549, 105175636.
Globotriaosylceramide => Lactosylceramide. H2O + Globotriaosylceramide <=> D-Galactose + Lactosylceramide (R05961, EC 3.2.1.22). Catalysed by alpha-galactosidase: LOC105156146 (105156146), LOC105160803 (105160803), LOC105160805 (105160805), LOC105157383 (105157383), LOC105160175 (105160175), LOC105166991 (105166991).
Globoside => Globotriaosylceramide. H2O + Globoside <=> N-Acetyl-D-galactosamine + Globotriaosylceramide (R05963, EC 3.2.1.52). Catalysed by hexosaminidase: HEXO1 (105161032), HEXO3 (105161181), HEXO2 (105168405).
Globoside => IV4-alpha-Gal-Gb4Cer. UDP-D-galactose + Globoside <=> UDP + IV4-alpha-Gal-Gb4Cer (R11376, EC 2.4.1.228). Catalysed by lactosylceramide 4-alpha-galactosyltransferase: 105161620, 105167919, 105174549, 105175636.
NORint => NOR2 antigen. UDP-D-galactose + NORint <=> UDP + NOR2 antigen (R11377, EC 2.4.1.228). Catalysed by lactosylceramide 4-alpha-galactosyltransferase: 105161620, 105167919, 105174549, 105175636.
